# Sulfur Metabolism (SMP0422444)

Organism: Bacteroides sp. 4_1_36
Category: Metabolite Pathway / Metabolic
Propagated by homology from SMP0000939

## Summary
The sulfur metabolism pathway starts in three possible ways. The first is the uptake of sulfate through an active transport reaction via a sulfate transport system containing an ATP-binding protein which hydrolyses ATP. Sulfate is converted by the sulfate adenylyltransferase enzymatic complex to adenosine phosphosulfate through the addition of adenine from a molecule of ATP, along with one phosphate group. Adenosine phosphosulfate is further converted to phoaphoadenosine phosphosulfate through an ATP hydrolysis and dehydrogenation reaction by the adenylyl-sulfate kinase. Phoaphoadenosine phosphosulfate is finally dehydrogenated and converted to sulfite by phosphoadenosine phosphosulfate reductase. This reaction requires magnesium, and adenosine 3',5'-diphosphate is the bi-product. A thioredoxin is also oxidized. Sulfite can also be produced from the dehydrogenation of cyanide along with the conversion of thiosulfate to thiocyanate by the thiosulfate sulfurtransferase enzymatic complex. Sulfite next undergoes a series of reactions that lead to the production of pyruvic acid, which is a precursor for pathways such as gluconeogenesis. The first reaction in this series is the conversion of sulfite to hydrogen sulfide through hygrogenation and the deoxygenation of sulfite to form a water molecule. The reaction is catalyzed by the sulfite reductase [NADPH] flavoprotein alpha and beta components. Siroheme, 4Fe-4S, flavin mononucleotide, and FAD function as cofactors or prosthetic groups. Hydrogen sulfide next undergoes dehydrogenation in a reversible reaction to form L-Cysteine and acetic acid, via the cysteine synthase complex and the coenzyme pyridoxal 5'-phosphate. L-Cysteine is dehydrogenated and converted to 2-aminoacrylic acid (a bronsted acid) and hydrogen sulfide(which may be reused) by a larger enzymatic complex composed of cysteine synthase A/B, protein malY, cystathionine-β-lyase, and tryptophanase, along with the coenzyme pyridoxal 5'-phosphate. 2-aminoacrylic acid isomerizes to 2-iminopropanoate, which along with a water molecule and a hydrogen ion is lastly converted to pyruvic acid and ammonium in a spontaneous fashion. The second possible initial starting point for sulfur metabolism is the import of taurine(an alternate sulfur source) into the cytoplasm via the taurine ABC transporter complex. Taurine, oxoglutaric acid, and oxygen are converted to sulfite by the alpha-ketoglutarate-dependent taurine dioxygenase. Carbon dioxide, succinic acid, and aminoacetaldehyde are bi-products of this reaction. Sulfite next enters pyruvic acid synthesis as already described. The third variant of sulfur metabolism starts with the import of an alkyl sulfate into the cytoplasm via an aliphatic sulfonate ABC transporter complex which hydrolyses ATP. The alkyl sulfate is dehydrogenated and along with oxygen is converted to sulfite and an aldehyde by the FMNH2-dependent alkanesulfonate monooxygenase enzyme. Water and flavin mononucleotide(which is used in a subsequent reaction as a prosthetic group) are also produced. Sulfite is next converted to pyruvic acid by the process already described.

## Proteins
Spermidine/putrescine import ATP-binding protein PotA; ABC transporter permease; Sulfate adenylyltransferase subunit 2; Sulfate adenylyltransferase subunit 1; Adenylyl-sulfate kinase; Oxidoreductase; Cysteine synthase; Tryptophanase; 3'(2'),5'-bisphosphate nucleotidase cysQ; Uncharacterized protein; Pyruvate dehydrogenase

## Genes in the diagram
ruvA, pstC, potA, DXB40_09060, DXD65_01595, cysD, cysN, cysC, HMPREF1007_02173, DXD65_19305, DXD65_11155, DXB40_14640, DXB40_07335, DXB40_14010, DXB40_05030, cysK, DXB40_11720, cysQ, HMPREF1007_03452, HMPREF1007_00990, DXB40_01075

## Compounds and other labels in the diagram
2-Aminoacrylic acid; 2-iminopropanoate; 4Fe-4S; Acetic acid; Acetylhomoserine; Adenosine 3',5'-diphosphate; Adenosine diphosphate; Adenosine phosphosulfate; Adenosine triphosphate; alkylsulfonate; Aminoacetaldehyde; Ammonium; an aldehyde; Carbon dioxide; Cyanide; Disulfide ; FAD; Flavin Mononucleotide; FMNH2; Hydrogen Ion; Hydrogen sulfide; L-Cysteine; Magnesium; NADP; NADPH; O-Acetylserine; oxidized thioredoxin ; Oxoglutaric acid; Oxygen; Phosphate; Phosphoadenosine phosphosulfate; Protein; Pyridine; Pyridoxal 5'-phosphate; Pyrophosphate; Pyruvic acid; reduced thioredoxin; Siroheme; Succinic acid; Sulfate; Sulfite; Taurine; Thiocyanate; Thiosulfate; Water

## Reactions among these elements
1. 2-Aminoacrylic acid => 2-iminopropanoate
2. 2-iminopropanoate + Water + Hydrogen Ion => Ammonium + Pyruvic acid
3. O-Acetylserine + Hydrogen sulfide => Hydrogen Ion + Acetic acid + L-Cysteine; enzyme: cysteine synthase
4. O-Acetylserine => Hydrogen Ion + Acetic acid + L-Cysteine; enzyme: cysteine synthase
5. Adenosine triphosphate + Adenosine phosphosulfate => Adenosine diphosphate + Phosphoadenosine phosphosulfate; enzyme: Adenylyl-sulfate kinase